AMP biosynthesis via de novo pathway in Xenorhabdus japonica

Class: Purine metabolism. Proteins placed by automatic annotation (unreviewed entries).

Sub-pathway: AMP from IMP
Step 1 of 2: adenylosuccinate synthase (EC 6.3.4.4). Genes: purA (SAMN05421579_10182, A0A1I4Y920)
  IMP + L-aspartate + GTP = N(6)-(1,2-dicarboxyethyl)-AMP + GDP + phosphate + 2 H(+) [RHEA:15753]
Step 2 of 2: adenylosuccinate lyase (EC 4.3.2.2). Genes: SAMN05421579_1631 (A0A1I5ECE8)
  (2S)-2-[5-amino-1-(5-phospho-beta-D-ribosyl)imidazole-4-carboxamido]succinate = 5-amino-1-(5-phospho-beta-D-ribosyl)imidazole-4-carboxamide + fumarate [RHEA:23920]
  N(6)-(1,2-dicarboxyethyl)-AMP = fumarate + AMP [RHEA:16853]
